One subsystem of Flavobacterium_frigidarium_S26_bc22__testmultiplegenomes.RAST.fbamodel (TheMEMOLab/SalmonMicrobialGenomeAtlas_SMGA), a genome-scale metabolic model of Flavobacterium frigidarium: 8 reactions and 11 genes.
The model file names no subsystems; reactions are grouped by the subsystem or pathway that their identifiers have in BiGG, VMH, KEGG or MetaCyc, so a group may be only a fragment of its pathway.

1. acetaldehyde:NAD+ oxidoreductase (CoA-acetylating), EC 1.2.1.10
   NAD + CoA + Acetaldehyde <-> NADH + Acetyl-CoA + H+  (cytosol_0)
   Genes: Flavobacterium_frigidarium_S26_bc22__testmultiplegenomes.RAST.CDS.1261

2. 2-phenylacetamide amidohydrolase, EC 3.5.1.4
   H2O + H+ + 2-Phenylacetamide <-> NH3 + PACT  (cytosol_0)
   Genes: Flavobacterium_frigidarium_S26_bc22__testmultiplegenomes.RAST.CDS.360

3. L Phenylalanine tetrahydrobiopterin oxygen oxidoreductase 4 hydroxylating, EC 1.14.16.1
   O2 + L-Phenylalanine + Tetrahydrobiopterin -> H2O + L-Tyrosine + Dihydrobiopterin  (cytosol_0)
   Genes: Flavobacterium_frigidarium_S26_bc22__testmultiplegenomes.RAST.CDS.2347

4. 2 Hydroxy 6 oxonona 2 4 diene 1 9 dioate succinylhydrolase, EC 3.7.1.-, 3.7.1.14
   H2O + 2-Hydroxy-6-oxonona-2,4-diene-1,9-dioate -> Succinate + H+ + Oxopent-4-enoate  (cytosol_0)
   Genes: Flavobacterium_frigidarium_S26_bc22__testmultiplegenomes.RAST.CDS.2279 or Flavobacterium_frigidarium_S26_bc22__testmultiplegenomes.RAST.CDS.2531

5. 2-hydroxy-6-ketononotrienedioate hydrolase, EC 3.7.1.-, 3.7.1.14
   H2O + 2-Hydroxy-6-ketononatrienedioate -> H+ + Fumarate + Oxopent-4-enoate  (cytosol_0)
   Genes: Flavobacterium_frigidarium_S26_bc22__testmultiplegenomes.RAST.CDS.2279 or Flavobacterium_frigidarium_S26_bc22__testmultiplegenomes.RAST.CDS.2531

6. (S)-3-hydroxyacyl-CoA:NAD+ oxidoreductase, EC 1.1.1.157, 1.1.1.35
   NAD + 4 H+ + (3S)-3-Hydroxyadipyl-CoA <-> NADH + 3-Oxoadipyl-CoA  (cytosol_0)
   Genes: Flavobacterium_frigidarium_S26_bc22__testmultiplegenomes.RAST.CDS.2937

7. L-Phenylalanine:2-oxoglutarate aminotransferase, EC 2.6.1.1, 2.6.1.5, 2.6.1.57
   2-Oxoglutarate + L-Phenylalanine <-> L-Glutamate + Phenylpyruvate  (cytosol_0)
   Genes: Flavobacterium_frigidarium_S26_bc22__testmultiplegenomes.RAST.CDS.1214 or Flavobacterium_frigidarium_S26_bc22__testmultiplegenomes.RAST.CDS.37 or (Flavobacterium_frigidarium_S26_bc22__testmultiplegenomes.RAST.CDS.2428 or Flavobacterium_frigidarium_S26_bc22__testmultiplegenomes.RAST.CDS.2235 or Flavobacterium_frigidarium_S26_bc22__testmultiplegenomes.RAST.CDS.1214)

8. Phenylpyruvate:oxygen oxidoreductase (hydroxylating,decarboxylating), EC 1.13.11.27
   O2 + Phenylpyruvate -> CO2 + 2-Hydroxyphenylacetate  (cytosol_0)
   Genes: Flavobacterium_frigidarium_S26_bc22__testmultiplegenomes.RAST.CDS.1840

Subsystem: Phenylalanine metabolism